choline biosynthesis I in Halopteris paniculata
Subsystem of phaeogem Halopteris paniculata, a genome-scale metabolic model of Halopteris paniculata. It holds 5 reactions and 8 genes.

1. ethanolamine kinase (ETHANOLAMINE-KINASE-RXN)
   ethanolamine + ATP => H+ + O-phosphoethanolamine + ADP  (cytosol)
   Genes: (H_paniculata_contig7368_15338_1) or (H_paniculata_contig5416_12862_1) or (H_paniculata_contig18113_4383_1) or (H_paniculata_contig27690_7585_1 and H_paniculata_contig8389_16396_1) or (H_paniculata_contig89_16779_1)

2. phosphoethanolamine N-methyltransferase (2.1.1.103-RXN)
   S-adenosyl-L-methionine + O-phosphoethanolamine => H+ + S-adenosyl-L-homocysteine + N-methylethanolamine phosphate  (cytosol)
   Genes: H_paniculata_contig5776_13364_1

3. phosphoethanolamine N-methyltransferase (RXN-5642)
   S-adenosyl-L-methionine + N-methylethanolamine phosphate => H+ + N-dimethylethanolamine phosphate + S-adenosyl-L-homocysteine  (cytosol)
   Genes: H_paniculata_contig5776_13364_1

4. phosphoethanolamine N-methyltransferase (RXN-5643)
   S-adenosyl-L-methionine + N-dimethylethanolamine phosphate => S-adenosyl-L-homocysteine + H+ + phosphocholine  (cytosol)
   Genes: H_paniculata_contig5776_13364_1

5. Phosphocholine phosphohydrolase (RXN-5647)
   phosphocholine + H2O => choline + phosphate  (cytosol)
   Genes: H_paniculata_contig1129_824_1

Genes: H_paniculata_contig5776_13364_1, H_paniculata_contig7368_15338_1, H_paniculata_contig5416_12862_1, H_paniculata_contig18113_4383_1, H_paniculata_contig27690_7585_1, H_paniculata_contig8389_16396_1, H_paniculata_contig89_16779_1, H_paniculata_contig1129_824_1